7-cyano-7-deazaguanine biosynthesis in Micromonospora violae

Class: Purine metabolism. Proteins placed by automatic annotation (unreviewed entries).

Member: 6-carboxytetrahydropterin synthase (EC 4.1.2.50). Genes: EV382_2026 (A0A4Q7UH78)
  7,8-dihydroneopterin 3'-triphosphate + H2O = 6-carboxy-5,6,7,8-tetrahydropterin + triphosphate + acetaldehyde + 2 H(+) [RHEA:27966]
